Two-component system - Thalassotalea sp. HSM 43
KEGG pathway tht02020
Organism: Thalassotalea sp. HSM 43 (Prokaryotes > Bacteria > other Gammaproteobacteria > Thalassotalea)
Projected from a reference pathway through KEGG orthologs, so not all of it need apply to this organism.
Class: Environmental Information Processing > Signal transduction

## Interactions and regulation (reference wiring, genes placed by orthology)
Orthophosphate is linked to phoR (relation type not given).
phoR activates phoB by phosphorylation.
phoB induces expression of E2K93_16790 [ALP].
Magnesium cation is linked to E2K93_08320 [phoQ] (relation type not given).
E2K93_08320 [phoQ] activates E2K93_08315 [phoP] by phosphorylation.
Polymyxin B is linked to E2K93_08320 [phoQ] (relation type not given).
Potassium cation is linked to envZ (relation type not given).
envZ activates ompR by phosphorylation.
E2K93_09550 [cpxA] activates E2K93_09555 [cpxR] by phosphorylation.
E2K93_09555 [cpxR] induces expression of E2K93_13945 [degP]/E2K93_09925 [degP].
D-Glucose is linked to E2K93_15595 [rcsF] (relation type not given).
csrA induces expression of barA.
barA activates uvrY by phosphorylation.
Ubiquinone/Menaquinone/2-Demethylmenaquinone inhibits E2K93_01030 [arcB].
E2K93_01030 [arcB] activates arcA by phosphorylation.
glnD activates glnB/E2K93_00685 [glnB].
glnB/E2K93_00685 [glnB] activates ntrB.
ntrB activates E2K93_05630 [glnG] by phosphorylation.
E2K93_05630 [glnG] induces expression of E2K93_02285 [glnA]/E2K93_05615 [glnA].
Nitrogen is linked to ntrB (relation type not given).
E2K93_10440 [rpoN] induces expression of E2K93_10815 [pilA]/E2K93_15300 [pilA].
E2K93_10440 [rpoN] induces expression of E2K93_02910 [flrB].
E2K93_02910 [flrB] activates E2K93_02905 [flrC] by phosphorylation.

## Genes
phoR (E2K93_03465): phosphate regulon sensor histidine kinase PhoR [K07636; EC 2.7.13.3]
phoB (E2K93_03470): phosphate regulon transcriptional regulatory protein PhoB [K07657]
E2K93_16790: alkaline phosphatase [K01077; EC 3.1.3.1]
pstS (E2K93_03480): phosphate ABC transporter substrate-binding protein PstS family protein [K02040]
E2K93_08320: HAMP domain-containing protein [K07637; EC 2.7.13.3]
E2K93_08315: response regulator transcription factor [K07660]
envZ (E2K93_09605): two-component system sensor histidine kinase EnvZ [K07638; EC 2.7.13.3]
ompR (E2K93_09600): two-component system response regulator OmpR [K07659]
E2K93_09550: HAMP domain-containing protein [K07640; EC 2.7.13.3]
E2K93_09555: response regulator transcription factor [K07662]
E2K93_13945: trypsin-like serine protease [K04771; EC 3.4.21.107]
E2K93_09925: serine protease [K04771; EC 3.4.21.107]
E2K93_03670: efflux RND transporter periplasmic adaptor subunit [K07798]
E2K93_03665: efflux RND transporter permease subunit [K07787]
torC (E2K93_05205): pentaheme c-type cytochrome TorC [K03532]
torA (E2K93_05210): trimethylamine-N-oxide reductase TorA [K07811; EC 1.7.2.3]
torD (E2K93_05215): molecular chaperone TorD [K03533]
E2K93_01030: response regulator [K07648; EC 2.7.13.3]
arcA (E2K93_11420): two-component system response regulator ArcA [K07773]
E2K93_06715: heme A synthase [K02259; EC 1.17.99.9]
dnaA (E2K93_08440): chromosomal replication initiator protein DnaA [K02313]
pdsS (E2K93_04270): proteobacterial dedicated sortase system histidine kinase [K14980; EC 2.7.13.3]
E2K93_06460: peptidase S8/S53 subtilisin kexin sedolisin [K20486; EC 3.4.21.-]
E2K93_09460: CoA ester lyase [K01644; EC 4.1.3.34]
E2K93_09455: aldolase [K01644; EC 4.1.3.34]
E2K93_11770: NAD-dependent malic enzyme [K00027; EC 1.1.1.38]
E2K93_16320: ATP-binding cassette domain-containing protein [K09697; EC 7.2.2.4]
E2K93_16325: ABC transporter permease [K09696]
E2K93_15595: exopolysaccharide biosynthesis protein [K06080]
barA (E2K93_12085): two-component sensor histidine kinase BarA [K07678; EC 2.7.13.3]
uvrY (E2K93_00065): two-component system response regulator UvrY [K07689]
csrA (E2K93_12220): carbon storage regulator CsrA [K03563]
E2K93_00575: sensor histidine kinase [K07778; EC 2.7.13.3]
E2K93_03220: Flp family type IVb pilin [K02651]
cpaB (E2K93_03205): Flp pilus assembly protein CpaB [K02279]
E2K93_03200: type II and III secretion system protein family protein [K02280]
E2K93_03175: hypothetical protein [K02282]
E2K93_03170: CpaF family protein [K02283; EC 7.4.2.8]
E2K93_03165: pilus assembly protein TadB [K12510]
E2K93_03160: type II secretion system F family protein [K12511]
glnD (E2K93_14610): [protein-PII] uridylyltransferase [K00990; EC 2.7.7.59]
E2K93_00685: P-II family nitrogen regulator [K04751]
glnB (E2K93_13115): nitrogen regulatory protein P-II [K04751]
ntrB (E2K93_05625): nitrogen regulation protein NR(II) [K07708; EC 2.7.13.3]
E2K93_05630: nitrogen regulation protein NR(I) [K07712]
E2K93_02285: glutamine synthetase [K01915; EC 6.3.1.2]
E2K93_05615: glutamate--ammonia ligase [K01915; EC 6.3.1.2]
E2K93_16500: acetyl-CoA C-acyltransferase [K00626; EC 2.3.1.9]
E2K93_14195: acetyl-CoA C-acyltransferase [K00626; EC 2.3.1.9]
E2K93_14320: acetyl-CoA C-acyltransferase [K00626; EC 2.3.1.9]
E2K93_14335: thiolase family protein [K00626; EC 2.3.1.9]
E2K93_10440: RNA polymerase factor sigma-54 [K03092]
E2K93_10815: pilin [K02650]
E2K93_15300: pilin [K02650]
E2K93_09210: cyclic nucleotide-binding domain-containing protein [K15861]
E2K93_02910: HAMP domain-containing histidine kinase [K10942; EC 2.7.13.3]
E2K93_02905: sigma-54-dependent Fis family transcriptional regulator [K10943]
E2K93_16540: Crp/Fnr family transcriptional regulator [K10914]
E2K93_12760: glutaminase [K01425; EC 3.5.1.2]
petA (E2K93_10550): ubiquinol-cytochrome c reductase iron-sulfur subunit [K00411; EC 7.1.1.8]
E2K93_10555: cytochrome bc complex cytochrome b subunit [K00412]
E2K93_10560: cytochrome c1 [K00413]
E2K93_08785: hypothetical protein [K08738]
ccoN (E2K93_16445): cytochrome-c oxidase, cbb3-type subunit I [K00404; EC 7.1.1.9]
ccoO (E2K93_16440): cytochrome-c oxidase, cbb3-type subunit II [K00405]
E2K93_16435: cbb3-type cytochrome oxidase subunit 3 [K00407]
ccoP (E2K93_16430): cytochrome-c oxidase, cbb3-type subunit III [K00406]
tolC (E2K93_11600): outer membrane channel protein TolC [K12340]
E2K93_07200: sugar ABC transporter substrate-binding protein [K01991]
E2K93_01585: hypothetical protein [K01991]
E2K93_01590: low molecular weight phosphotyrosine protein phosphatase [K25307; EC 3.1.3.48]
E2K93_16885: low molecular weight phosphotyrosine protein phosphatase [K25307; EC 3.1.3.48]
E2K93_01580: polysaccharide biosynthesis tyrosine autokinase [K16692; EC 2.7.10.3]
E2K93_02740: UDP-N-acetylglucosamine 2-epimerase (non-hydrolyzing) [K01791; EC 5.1.3.14]
wecC (E2K93_02735): UDP-N-acetyl-D-mannosamine dehydrogenase [K02472; EC 1.1.1.336]
E2K93_08190: hypothetical protein [K01179; EC 3.2.1.4]
